Pathway: Acarbose and validamycin biosynthesis - Arachidicoccus ginsenosidimutans
KEGG pathway arb00525
Organism: Arachidicoccus ginsenosidimutans (Prokaryotes > Bacteria > Bacteroidota > Arachidicoccus)
Derived from the reference map by orthology, which does not show that the pathway is active here.
Only part of this genome's gene assignments is listed here.
Class: Metabolism > Biosynthesis of other secondary metabolites

Reactions:
  D-Glucose 1-phosphate => dTDP-glucose. dTTP + D-Glucose 1-phosphate <=> Diphosphate + dTDP-glucose (R02328, EC 2.7.7.24). Catalysed by glucose-1-phosphate thymidylyltransferase: A9P82_05880, A9P82_07290.
  dTDP-glucose => dTDP-4-oxo-6-deoxy-D-glucose. dTDP-glucose <=> dTDP-4-oxo-6-deoxy-D-glucose + H2O (R06513, EC 4.2.1.46). Catalysed by dTDP-glucose 4,6-dehydratase: A9P82_05890.
